One subsystem of Gut microbiome atlas model msp_0875, a genome-scale metabolic model of unclassified Bacteroides (metagenomic species pangenome msp_0875): 8 reactions.
The model file names no subsystems; reactions are grouped by the subsystem or pathway that their identifiers have in BiGG, VMH, KEGG or MetaCyc, so a group may be only a fragment of its pathway.

- H2O + Acetyl-CoA + 3-Methyl-2-oxobutanoate → CoA + H+ + 2-Isopropylmalate in the cytosol. 3-Carboxy-3-hydroxy-4-methylpentanoate 3-methyl-2-oxobutanoate-lyase (EC 2.3.3.13, 4.1.3.12), no gene assigned.
- 2-Isopropylmalate ⇌ H2O + 2-Isopropylmaleate in the cytosol. 2-Isopropylmalate hydro-lyase (EC 4.2.1.33), no gene assigned.
- 3-Isopropylmalate ⇌ H2O + 2-Isopropylmaleate in the cytosol. 3-Isopropylmalate hydro-lyase (EC 4.2.1.33), no gene assigned.
- 2,3-Dihydroxy-3-methylvalerate → H2O + 3MOP in the cytosol. (R)-2,3-Dihydroxy-3-methylpentanoate hydro-lyase (EC 4.2.1.9), no gene assigned.
- H2O + Pyruvate + Acetyl-CoA → CoA + H+ + D-Citramalate in the cytosol. rxn05109 (EC 2.3.3.-, 2.3.1.182), no gene assigned.
- D-Citramalate ⇌ H2O + Citraconate in the cytosol. (R)-2-Methylmalate hydro-lyase (EC 4.2.1.35), no gene assigned.
- H2O + Citraconate ⇌ D-erythro-3-Methylmalate in the cytosol. rxn02751, no gene assigned.
- Pyruvate + H+ + 2-Oxobutyrate → CO2 + 2-Aceto-2-hydroxybutanoate in the cytosol. 2-aceto-2-hydroxybutanoate synthase (EC 4.1.3.18), no gene assigned.

Subsystem: Valine, leucine and isoleucine biosynthesis